Organism: Elaeis guineensis
Source: MapMan bin assignment (PLAZA 5.0)

Genes assigned to this bin (1):
- p5.00_sc00002_p0100

MapMan bin: Amino acid metabolism > biosynthesis > glutamate family > glutamate-derived amino acids > ornithine > N2-acetylornithine deacetylase
Identifier: 4.1.1.1.1.6
Parent bin: Amino acid metabolism > biosynthesis > glutamate family > glutamate-derived amino acids > ornithine
